Phagosome in Saccharomyces eubayanus
Subsystem of ecModel_batch_improved (Yeast-Species-GEMs, ec_Saccharomyces_eubayanus_GEM), a genome-scale metabolic model of Saccharomyces eubayanus. It holds 10 reactions and 12 genes.

1. PI 3-P 5-kinase (1-16:0, 2-16:1), vacuolar membrane, EC 2.7.1.150
   ATP + 1-phosphatidyl-1D-myo-inositol 3-phosphate (1-16:0, 2-16:1) -> H+ + ADP + 1-phosphatidyl-1D-myo-inositol 3,5-bisphosphate (1-16:0, 2-16:1)  (vacuolar membrane)
   Genes: A0A0L8RKI4_SACEU

2. PI 3-P 5-kinase (1-16:1, 2-16:1), vacuolar membrane, EC 2.7.1.150
   ATP + 1-phosphatidyl-1D-myo-inositol 3-phosphate (1-16:1, 2-16:1) -> H+ + ADP + 1-phosphatidyl-1D-myo-inositol 3,5-bisphosphate (1-16:1, 2-16:1)  (vacuolar membrane)
   Genes: A0A0L8RKI4_SACEU

3. PI 3-P 5-kinase (1-18:0, 2-16:1), vacuolar membrane, EC 2.7.1.150
   ATP + 1-phosphatidyl-1D-myo-inositol 3-phosphate (1-18:0, 2-16:1) -> H+ + ADP + 1-phosphatidyl-1D-myo-inositol 3,5-bisphosphate (1-18:0, 2-16:1)  (vacuolar membrane)
   Genes: A0A0L8RKI4_SACEU

4. PI 3-P 5-kinase (1-18:1, 2-16:1), vacuolar membrane, EC 2.7.1.150
   ATP + 1-phosphatidyl-1D-myo-inositol 3-phosphate (1-18:1, 2-16:1) -> H+ + ADP + 1-phosphatidyl-1D-myo-inositol 3,5-bisphosphate (1-18:1, 2-16:1)  (vacuolar membrane)
   Genes: A0A0L8RKI4_SACEU

5. PI 3-P 5-kinase (1-16:0, 2-18:1), vacuolar membrane, EC 2.7.1.150
   ATP + 1-phosphatidyl-1D-myo-inositol 3-phosphate (1-16:0, 2-18:1) -> H+ + ADP + 1-phosphatidyl-1D-myo-inositol 3,5-bisphosphate (1-16:0, 2-18:1)  (vacuolar membrane)
   Genes: A0A0L8RKI4_SACEU

6. PI 3-P 5-kinase (1-16:1, 2-18:1), vacuolar membrane, EC 2.7.1.150
   ATP + 1-phosphatidyl-1D-myo-inositol 3-phosphate (1-16:1, 2-18:1) -> H+ + ADP + 1-phosphatidyl-1D-myo-inositol 3,5-bisphosphate (1-16:1, 2-18:1)  (vacuolar membrane)
   Genes: A0A0L8RKI4_SACEU

7. PI 3-P 5-kinase (1-18:0, 2-18:1), vacuolar membrane, EC 2.7.1.150
   ATP + 1-phosphatidyl-1D-myo-inositol 3-phosphate (1-18:0, 2-18:1) -> H+ + ADP + 1-phosphatidyl-1D-myo-inositol 3,5-bisphosphate (1-18:0, 2-18:1)  (vacuolar membrane)
   Genes: A0A0L8RKI4_SACEU

8. PI 3-P 5-kinase (1-18:1, 2-18:1), vacuolar membrane, EC 2.7.1.150
   ATP + 1-phosphatidyl-1D-myo-inositol 3-phosphate (1-18:1, 2-18:1) -> H+ + ADP + 1-phosphatidyl-1D-myo-inositol 3,5-bisphosphate (1-18:1, 2-18:1)  (vacuolar membrane)
   Genes: A0A0L8RKI4_SACEU

9. V-ATPase, Golgi, EC 3.1.-.-, 3.6.3.14
   ATP [cytoplasm] + H+ [cytoplasm] + H2O [cytoplasm] -> ADP [cytoplasm] + 2 H+ [Golgi] + phosphate [cytoplasm]
   Genes: (A0A0L8RLW8_SACEU and A0A0L8RL23_SACEU and A0A0L8RKA7_SACEU and A0A0L8RK87_SACEU and A0A0L8RJJ1_SACEU and A0A0L8RF85_SACEU and A0A0L8RC36_SACEU and A0A0L8RBQ9_SACEU and A0A0L8R9H7_SACEU and A0A0L8RAA0_SACEU) or (A0A0L8RLW8_SACEU and A0A0L8RL23_SACEU and A0A0L8RKA7_SACEU and A0A0L8RK87_SACEU and A0A0L8RJJ1_SACEU and A0A0L8RF85_SACEU and A0A0L8RDV5_SACEU and A0A0L8RBQ9_SACEU and A0A0L8R9H7_SACEU and A0A0L8RAA0_SACEU)

10. V-ATPase, vacuole, EC 3.1.-.-, 3.6.3.14
   ATP [cytoplasm] + H+ [cytoplasm] + H2O [cytoplasm] -> ADP [cytoplasm] + 2 H+ [vacuole] + phosphate [cytoplasm]
   Genes: (A0A0L8RLW8_SACEU and A0A0L8RL23_SACEU and A0A0L8RKA7_SACEU and A0A0L8RK87_SACEU and A0A0L8RJJ1_SACEU and A0A0L8RF85_SACEU and A0A0L8RC36_SACEU and A0A0L8RBQ9_SACEU and A0A0L8R9H7_SACEU and A0A0L8RAA0_SACEU) or (A0A0L8RLW8_SACEU and A0A0L8RL23_SACEU and A0A0L8RKA7_SACEU and A0A0L8RK87_SACEU and A0A0L8RJJ1_SACEU and A0A0L8RF85_SACEU and A0A0L8RDV5_SACEU and A0A0L8RBQ9_SACEU and A0A0L8R9H7_SACEU and A0A0L8RAA0_SACEU)

Genes: A0A0L8RKI4_SACEU, A0A0L8RLW8_SACEU, A0A0L8RL23_SACEU, A0A0L8RKA7_SACEU, A0A0L8RK87_SACEU, A0A0L8RJJ1_SACEU, A0A0L8RF85_SACEU, A0A0L8RC36_SACEU, A0A0L8RBQ9_SACEU, A0A0L8R9H7_SACEU, A0A0L8RAA0_SACEU, A0A0L8RDV5_SACEU